# ATP-dependent chromatin remodeling - Myotis brandtii (Brandt's bat)
KEGG pathway myb03082
Organism: Myotis brandtii (Brandt's bat) (Eukaryotes > Animals > Mammals > Chiroptera)
The steps and any description are KEGG's general ones. This genome's genes are matched to them by orthology.
Class: Genetic Information Processing > Chromosome

Genes
* POLE3 (102247548): DNA polymerase epsilon 3, accessory subunit [K02326; EC 2.7.7.7]
* RUVBL1 (102253496): RuvB like AAA ATPase 1 [K04499; EC 5.6.2.4]
* UCHL5 (102249204): ubiquitin C-terminal hydrolase L5 [K05610; EC 3.4.19.12]
* 102251030: actin, cytoplasmic 1 [K05692]
* ACTB (102256245): actin beta [K05692]
* ACTG1 (102263592): actin gamma 1 [K05692]
* HDAC1 (102242800): histone deacetylase 1 [K06067; EC 3.5.1.98]
* HDAC2 (102243153): histone deacetylase 2 [K06067; EC 3.5.1.98]
* 102251760: transformation/transcription domain-associated protein [K08874]
* TRRAP (102262684): transformation/transcription domain-associated protein [K08874]
* YY1 (102250968): YY1 transcription factor [K09201]
* YY2 (102253101): YY2 transcription factor [K09201]
* RBBP4 (102246174): RB binding protein 4, chromatin remodeling factor [K10752]
* 102239790: histone H2A type 1 [K11251]
* 102242759: histone H2A type 1 [K11251]
* 102244294: core histone macro-H2A.2 [K11251]
* 102244727: histone H2A type 1 [K11251]
* 102245702: histone H2A type 1 [K11251]
* 102246133: histone H2A type 1 [K11251]
* 102246992: histone H2A.Z [K11251]
* 102247075: histone H2A type 1 [K11251]
* 102247835: histone H2A type 2-A [K11251]
* 102248731: histone H2A type 2-C [K11251]
* 102248938: histone H2A type 2-B [K11251]
* 102254915: histone H2A.Z [K11251]
* 102255879: histone H2A-Bbd type 2/3 [K11251]
* 102256783: core histone macro-H2A.1 [K11251]
* 102257377: histone H2A type 1 [K11251]
* 102257378: histone H2A type 1-C [K11251]
* 102257995: histone H2A type 2-C-like [K11251]
* Myosin-Ig (102259182): histone H2A.V [K11251]
* 102259197: histone H2A-Bbd type 2/3 [K11251]
* 102259486: histone H2A-Bbd type 2/3 [K11251]
* 102261447: histone H2A type 1 [K11251]
* 102262043: histone H2A type 1 [K11251]
* 102262693: histone H2A.J [K11251]
* KAT5 (102255979): lysine acetyltransferase 5 [K11304; EC 2.3.1.48]
* ING3 (102246536): inhibitor of growth family member 3 [K11319]
* EP400 (102240948): E1A binding protein p400 [K11320; EC 5.6.2.-]
* 102256357: bromodomain-containing protein 8 [K11321]
* 102256863: bromodomain-containing protein 8-like [K11321]
* 102255279: enhancer of polycomb homolog 1 [K11322]
* EPC2 (102256142): enhancer of polycomb homolog 2 [K11322]
* DMAP1 (102250022): DNA methyltransferase 1 associated protein 1 [K11324]
* RUVBL2 (102259947): RuvB like AAA ATPase 2 [K11338; EC 5.6.2.3]
* MORF4L1 (102248449): mortality factor 4 like 1 [K11339]
* ACTL6A (102263383): actin like 6A [K11340]
* YEATS4 (102253417): YEATS domain containing 4 [K11341]
* MORF4L2 (102247071): mortality factor 4 like 2 [K11342]
* MRGBP (102251594): MRG domain binding protein [K11343]
* MEAF6 (102243938): MYST\/Esa1 associated factor 6 [K11344]
* MBD2 (102253271): methyl-CpG binding domain protein 2 [K11590]
* MBD3 (102245820): methyl-CpG binding domain protein 3 [K11591]
* CHD3 (102247410): chromodomain helicase DNA binding protein 3 [K11642; EC 5.6.2.-]
* CHD4 (102243954): chromodomain helicase DNA binding protein 4 [K11643; EC 5.6.2.-]
* SMARCB1 (102242080): SWI/SNF related, matrix associated, actin dependent regulator of chromatin, subfamily b, member 1 [K11648]
* SMARCC1 (102261076): SWI/SNF related, matrix associated, actin dependent regulator of chromatin subfamily c member 1 [K11649]
* SMARCC2 (102261218): SWI/SNF related, matrix associated, actin dependent regulator of chromatin subfamily c member 2 [K11649]
* SMARCD2 (102250277): SWI/SNF related, matrix associated, actin dependent regulator of chromatin, subfamily d, member 2 [K11650]
* SMARCD3 (102251764): SWI/SNF related, matrix associated, actin dependent regulator of chromatin, subfamily d, member 3 [K11650]
* SMARCD1 (102257851): SWI/SNF related, matrix associated, actin dependent regulator of chromatin, subfamily d, member 1 [K11650]
* SMARCE1 (102258977): SWI/SNF related, matrix associated, actin dependent regulator of chromatin, subfamily e, member 1 [K11651]
* ACTL6B (102257456): actin like 6B [K11652]
* ARID1B (102258345): AT-rich interaction domain 1B [K11653]
* ARID1A (102263129): AT-rich interaction domain 1A [K11653]
* SMARCA5 (102245305): SWI/SNF related, matrix associated, actin dependent regulator of chromatin, subfamily a, member 5 [K11654; EC 5.6.2.-]
* BAZ1A (102256280): bromodomain adjacent to zinc finger domain 1A [K11655]
* CHRAC1 (102258837): chromatin accessibility complex 1 [K11656]
* RSF1 (102255692): remodeling and spacing factor 1 [K11657]
* BAZ1B (102243497): bromodomain adjacent to zinc finger domain 1B [K11658]
* RBBP7 (102250569): RB binding protein 7, chromatin remodeling factor [K11659]
* MTA1 (102248768): metastasis associated 1 [K11660]
* MTA3 (102257389): metastasis associated 1 family member 3 [K11660]
* MTA2 (102260043): metastasis associated 1 family member 2 [K11660]
* SRCAP (102249795): Snf2 related CREBBP activator protein [K11661; EC 5.6.2.-]
* ACTR6 (102242628): ARP6 actin-related protein 6 homolog [K11662]
* ZNHIT1 (102239035): zinc finger HIT-type containing 1 [K11663]
* VPS72 (102261134): vacuolar protein sorting 72 homolog [K11664]
* INO80 (102258868): INO80 complex subunit [K11665; EC 5.6.2.-]
* INO80B (102241144): INO80 complex subunit B [K11666]
* INO80C (102242650): INO80 complex subunit C [K11667]
* INO80D (102251825): INO80 complex subunit D [K11668]
* INO80E (102259568): INO80 complex subunit E [K11669]
* TFPT (102258965): TCF3 fusion partner [K11670]
* 102261676: TCF3 fusion partner homolog [K11670]
* NFRKB (102239367): nuclear factor related to kappaB binding protein [K11671]
* ACTR5 (102245123): ARP5 actin-related protein 5 homolog [K11672]
* ACTR8 (102257316): ARP8 actin-related protein 8 homolog [K11673]
* MCRS1 (102261822): microspherule protein 1 [K11674]
* BRD7 (102253248): bromodomain containing 7 [K11723]
* SMARCA1 (102252215): SWI\/SNF related, matrix associated, actin dependent regulator of chromatin, subfamily a, member 1 [K11727; EC 5.6.2.-]
* BPTF (102243794): bromodomain PHD finger transcription factor [K11728]
* PBRM1 (102246121): polybromo 1 [K11757]
* ARID2 (102245590): AT-rich interaction domain 2 [K11765]
* DPF2 (102251005): double PHD fingers 2 [K13196]
* BAZ2A (102246034): bromodomain adjacent to zinc finger domain 2A [K15224]
* SS18L1 (102254976): SS18L1, nBAF chromatin remodeling complex subunit [K15623]
* SS18 (102261024): SS18, nBAF chromatin remodeling complex subunit [K15623]
* BRD9 (102247116): bromodomain containing 9 [K22184]
* PHF10 (106726612): PHD finger protein 10 [K22197]
* DPF1 (102244051): double PHD fingers 1 [K22198]
* DPF3 (102248824): double PHD fingers 3 [K22198]
* GATAD2A (102249446): GATA zinc finger domain containing 2A [K23194]
* GATAD2B (102255791): GATA zinc finger domain containing 2B [K23194]
* PHF6 (102262501): PHD finger protein 6 [K23310]
* BACC1 (102261525): chromosome unknown open reading frame, human C17orf49 [K23406]
* BCL7A (102238803): BCL tumor suppressor 7A [K25605]
* BCL7B (102243785): BCL tumor suppressor 7B [K25605]
* BCL7C (102250295): BCL tumor suppressor 7C [K25605]
* BICRAL (102262893): GLTSCR1 like [K25613]
* CECR2 (102244590): cat eye syndrome chromosome region, candidate 2 [K25830]
* BAZ2B (102245659): bromodomain adjacent to zinc finger domain 2B [K26167]
* CDK2AP1 (102239117): cyclin dependent kinase 2 associated protein 1 [K26454]
* 102257337: cyclin-dependent kinase 2-associated protein 1 [K26454]
* 102260024: cyclin-dependent kinase 2-associated protein 1 [K26454]
* CDK2AP2 (102253369): cyclin dependent kinase 2 associated protein 2 [K26455]
* 102263820: cyclin-dependent kinase 2-associated protein 2 [K26455]
